Organism: Gottfriedia solisilvae. Proteins placed by automatic annotation (unreviewed entries).

Member: glycine hydroxymethyltransferase (EC 2.1.2.1). Genes: glyA (GCM10007380_34880, A0A8J3F0X9)
  (6R)-5,10-methylene-5,6,7,8-tetrahydrofolate + glycine + H2O = (6S)-5,6,7,8-tetrahydrofolate + L-serine [RHEA:15481]
Member: formate--tetrahydrofolate ligase (EC 6.3.4.3). Genes: fhs (GCM10007380_12870, A0A8J3AGI0)
  (6S)-5,6,7,8-tetrahydrofolate + formate + ATP = (6R)-10-formyltetrahydrofolate + ADP + phosphate [RHEA:20221]
Member: methylenetetrahydrofolate dehydrogenase (NADP(+)) (EC 1.5.1.5); methenyltetrahydrofolate cyclohydrolase (EC 3.5.4.9). Genes: folD (GCM10007380_07290, A0A8J3EU84)
  (6R)-5,10-methylene-5,6,7,8-tetrahydrofolate + NADP(+) = (6R)-5,10-methenyltetrahydrofolate + NADPH [RHEA:22812]
  (6R)-5,10-methenyltetrahydrofolate + H2O = (6R)-10-formyltetrahydrofolate + H(+) [RHEA:23700]
Other members. Genes: GCM10007380_17440 (A0A8J3AHC6)

Pathway: tetrahydrofolate interconversion (one-carbon metabolism) in Gottfriedia solisilvae.
